N(7)-methylguanine-tRNA biosynthesis in Rossellomorea marisflavi

Class: tRNA modification. Proteins placed by automatic annotation (unreviewed entries).

Member: tRNA (guanine(46)-N(7))-methyltransferase (EC 2.1.1.33). Genes: trmB (AF331_00440, A0A0M0GM96)
  guanosine(46) in tRNA + S-adenosyl-L-methionine = N(7)-methylguanosine(46) in tRNA + S-adenosyl-L-homocysteine [RHEA:42708]
